L-isoleucine biosynthesis in Roseovarius marisflavi

Class: Amino-acid biosynthesis. Proteins placed by automatic annotation (unreviewed entries).

Sub-pathway: 2-oxobutanoate from L-threonine
Step 1 of 1: threonine ammonia-lyase (EC 4.3.1.19). Genes: ilvA (SAMN05444414_10578, A0A1M6XY47)
  L-threonine = 2-oxobutanoate + NH4(+) [RHEA:22108]

Sub-pathway: 2-oxobutanoate from pyruvate
Step 1 of 3: (R)-citramalate synthase (EC 2.3.3.21). Genes: SAMN05444414_101368 (A0A1M6VKC0)
  pyruvate + acetyl-CoA + H2O = (3R)-citramalate + CoA + H(+) [RHEA:19045]

Sub-pathway: L-isoleucine from 2-oxobutanoate
Step 1 of 4: acetolactate synthase (EC 2.2.1.6). Genes: SAMN05444414_11051 (A0A1M6ZIG7), SAMN05444414_11050 (A0A1M6ZII9)
  2 pyruvate + H(+) = (2S)-2-acetolactate + CO2 [RHEA:25249]
Step 2 of 4: ketol-acid reductoisomerase (NADP(+)) (EC 1.1.1.86); ketol-acid reductoisomerase [NAD(P)(+)] (EC 1.1.1.383). Genes: ilvC (SAMN05444414_10236, A0A1M6W089)
  (2R)-2,3-dihydroxy-3-methylbutanoate + NADP(+) = (2S)-2-acetolactate + NADPH + H(+) [RHEA:22068]
  (2R,3R)-2,3-dihydroxy-3-methylpentanoate + NADP(+) = (S)-2-ethyl-2-hydroxy-3-oxobutanoate + NADPH + H(+) [RHEA:13493]
Step 3 of 4: dihydroxy-acid dehydratase (EC 4.2.1.9). Genes: ilvD (SAMN05444414_10653, A0A1M6Y9U9)
  (2R)-2,3-dihydroxy-3-methylbutanoate = 3-methyl-2-oxobutanoate + H2O [RHEA:24809]
  (2R,3R)-2,3-dihydroxy-3-methylpentanoate = (S)-3-methyl-2-oxopentanoate + H2O [RHEA:27694]
Step 4 of 4: branched-chain-amino-acid transaminase (EC 2.6.1.42). Genes: ilvE (SAMN05444414_11945, A0A1M7BMK1)
  L-leucine + 2-oxoglutarate = 4-methyl-2-oxopentanoate + L-glutamate [RHEA:18321]
  L-valine + 2-oxoglutarate = 3-methyl-2-oxobutanoate + L-glutamate [RHEA:24813]
  L-isoleucine + 2-oxoglutarate = (S)-3-methyl-2-oxopentanoate + L-glutamate [RHEA:24801]
